# Hydatidiform Mole, Recurrent, 4

Organism: Mus musculus
Source: Rat Genome Database disease ontology annotations
Evidence codes: ISO sequence orthology

Hydatidiform mole is a human pregnancy with abnormal or no embryonic development and excessive trophoblastic proliferation. Partial hydatidiform moles have a triploid dispermic genome, with 2 sets of paternal chromosomes and 1 set of maternal chromosomes; complete hydatidiform moles have a diploid androgenetic genome with all chromosomes originating from 1 (monospermic) or 2 (dispermic) sperms, and no maternal chromosomes. Recurrent hydatidiform mole-4 (HYDM4) is caused by homozygous mutation in the C11ORF80 gene on chromosome 11q13. (OMIM)

Genes annotated directly (1):
- Top6bl (TOP6B like initiator of meiotic double strand breaks): ISO from OMIM; ISO from ClinVar PMID:25741868

Identifier: DOID:9007235
Synonyms: HYDM4; TOP6BL-RELATED CONDITION
Parent terms: is a Hydatidiform Mole
